Tyrosine, Tryptophan, and Phenylalanine Metabolism in Oceanobacillus iheyensis HTE831
Subsystem of EMBL GEMs Oceanobacillus iheyensis HTE831, a genome-scale metabolic model of Oceanobacillus iheyensis HTE831. It holds 19 reactions and 22 genes.
The model file names no subsystems; reactions are grouped by the subsystem or pathway that their identifiers have in BiGG, VMH, KEGG or MetaCyc, so a group may be only a fragment of its pathway.

1. 3-deoxy-D-arabino-heptulosonate 7-phosphate synthetase, EC 2.5.1.54
   D-Erythrose 4-phosphate + H2O + Phosphoenolpyruvate -> 2-Dehydro-3-deoxy-D-arabino-heptonate 7-phosphate + Phosphate  (cytosol)
   Genes: WP_011066621.1

2. 3-dehydroquinate synthase, EC 4.2.3.4
   2-Dehydro-3-deoxy-D-arabino-heptonate 7-phosphate -> 3-Dehydroquinate + Phosphate  (cytosol)
   Genes: WP_011066183.1

3. 3-dehydroquinate dehydratase, irreversible, EC 4.2.1.10
   3-Dehydroquinate -> 3-Dehydroshikimate + H2O  (cytosol)
   Genes: WP_011064836.1 or WP_011067638.1

4. Shikimate dehydrogenase, EC 1.1.1.282
   3-Dehydroshikimate + H+ + Nicotinamide adenine dinucleotide phosphate - reduced <-> Nicotinamide adenine dinucleotide phosphate + Shikimate  (cytosol)
   Genes: WP_011066384.1

5. Shikimate kinase, EC 2.7.1.71
   ATP + Shikimate -> ADP + H+ + Shikimate 5-phosphate  (cytosol)
   Genes: WP_011066847.1

6. 3-phosphoshikimate 1-carboxyvinyltransferase, EC 2.5.1.19
   Phosphoenolpyruvate + Shikimate 5-phosphate <-> 5-O-(1-Carboxyvinyl)-3-phosphoshikimate + Phosphate  (cytosol)
   Genes: WP_011066179.1

7. Chorismate synthase, EC 4.2.3.5
   5-O-(1-Carboxyvinyl)-3-phosphoshikimate -> Chorismate + Phosphate  (cytosol)
   Genes: WP_011066184.1

8. Anthranilate synthase, EC 4.1.3.27
   Chorismate + L-Glutamine -> Anthranilate + L-Glutamate + H+ + Pyruvate  (cytosol)
   Genes: WP_011064928.1 or WP_041544089.1 or (WP_011064929.1 and WP_011064930.1)

9. Anthranilate phosphoribosyltransferase, EC 2.4.2.18
   Anthranilate + 5-Phospho-alpha-D-ribose 1-diphosphate -> Diphosphate + N-(5-Phospho-D-ribosyl)anthranilate  (cytosol)
   Genes: WP_011064928.1

10. Phosphoribosylanthranilate isomerase (irreversible), EC 5.3.1.24
   N-(5-Phospho-D-ribosyl)anthranilate -> 1-(2-Carboxyphenylamino)-1-deoxy-D-ribulose 5-phosphate  (cytosol)
   Genes: WP_011064926.1

11. Indole-3-glycerol-phosphate synthase, EC 4.1.1.48
   1-(2-Carboxyphenylamino)-1-deoxy-D-ribulose 5-phosphate + H+ -> C'-(3-Indolyl)-glycerol 3-phosphate + CO2 + H2O  (cytosol)
   Genes: WP_011064927.1

12. Tryptophan synthase (indoleglycerol phosphate), EC 4.2.1.20
   C'-(3-Indolyl)-glycerol 3-phosphate + L-Serine -> Glyceraldehyde 3-phosphate + H2O + L-Tryptophan  (cytosol)
   Genes: WP_011064924.1 and WP_011064925.1

13. Tryptophan synthase (indoleglycerol phosphate), EC 4.2.1.20
   C'-(3-Indolyl)-glycerol 3-phosphate -> Glyceraldehyde 3-phosphate + Indole  (cytosol)
   Genes: WP_011064924.1

14. Tryptophan synthase (indole), EC 4.2.1.20
   Indole + L-Serine -> H2O + L-Tryptophan  (cytosol)
   Genes: WP_011064925.1

15. Phenylalanine transaminase, EC 2.6.1.9
   2-Oxoglutarate + L-Phenylalanine <-> L-Glutamate + Phenylpyruvate  (cytosol)
   Genes: WP_011064952.1 or WP_011066181.1 or WP_011066674.1

16. Tyrosine transaminase, EC 2.6.1.1, 2.6.1.5, 2.6.1.57
   2-Oxoglutarate + L-Tyrosine <-> 3-(4-Hydroxyphenyl)pyruvate + L-Glutamate  (cytosol)
   Genes: WP_011064952.1 or WP_011066181.1 or WP_011066674.1

17. Chorismate mutase, EC 5.4.99.5
   Chorismate -> Prephenate  (cytosol)
   Genes: WP_011066182.1 or WP_011066621.1

18. Prephenate dehydrogenase, EC 1.3.1.12
   Nicotinamide adenine dinucleotide + Prephenate -> 3-(4-Hydroxyphenyl)pyruvate + CO2 + Nicotinamide adenine dinucleotide - reduced  (cytosol)
   Genes: WP_011066180.1

19. Prephenate dehydratase, EC 4.2.1.91
   H+ + Prephenate -> CO2 + H2O + Phenylpyruvate  (cytosol)
   Genes: WP_011066436.1

Genes: WP_011064928.1, WP_041544089.1, WP_011064929.1, WP_011064930.1, WP_011066182.1, WP_011066621.1, WP_011066184.1, WP_011066183.1, WP_011064836.1, WP_011067638.1, WP_011064927.1, WP_011064952.1, WP_011066181.1, WP_011066674.1, WP_011066180.1, WP_011066436.1, WP_011064926.1, WP_011066179.1, WP_011066384.1, WP_011066847.1, WP_011064924.1, WP_011064925.1